# Acarbose and validamycin biosynthesis - Pelotomaculum thermopropionicum
KEGG pathway pth00525
Organism: Pelotomaculum thermopropionicum (Prokaryotes > Bacteria > Clostridia > Pelotomaculum)
The steps and any description are KEGG's general ones. This genome's genes are matched to them by orthology.
Class: Metabolism > Biosynthesis of other secondary metabolites

Reactions:
- D-Glucose 1-phosphate => dTDP-glucose. dTTP + D-Glucose 1-phosphate <=> Diphosphate + dTDP-glucose (R02328, EC 2.7.7.24). Catalysed by glucose-1-phosphate thymidylyltransferase: RfbA (PTH_1078), RfbA (PTH_2579).
- dTDP-glucose => dTDP-4-oxo-6-deoxy-D-glucose. dTDP-glucose <=> dTDP-4-oxo-6-deoxy-D-glucose + H2O (R06513, EC 4.2.1.46). Catalysed by dTDP-glucose 4,6-dehydratase: RfbB (PTH_1081), RfbB (PTH_2578).

Compounds on the reference map, across all species:
D-Glucose 1-phosphate; dTDP-glucose; dTDP-4-amino-4,6-dideoxy-D-glucose; Acarbose; dTDP-4-oxo-6-deoxy-D-glucose; Validamycin A; 2-epi-5-epi-Valiolone; 2-epi-5-epi-Valiolone 7-phosphate; 5-epi-Valiolone 7-phosphate; 5-epi-Valiolone; 2-Keto-5-epi-valiolone; Valienone; Valienone 7-phosphate; Salbostatin; Cetoniacytone A; Validoxylamine A; alpha-D-Sedoheptulopyranose 7-phosphate; Acarbose 7IV-phosphate; 5-epi-Valiolol 7-phosphate; 1-epi-Valienol 7-phosphate; 1,7-Diphospho-1-epi-valienol; NDP-1-epi-valienol 7-phosphate; dTDP-acarviose-7-phosphate; 1-epi-Valienol 1-phosphate; NDP-1-epi-valienol; Salbostatin 6'-phosphate; Validamine 7-phosphate; Validone 7-phosphate; Validoxylamine A 7'-phosphate; 2-Amino-5-epi-valiolone; 2-Aminovalienone; Cetoniacytone B; Validamycin B; Valienol 1-phosphate; GDP-valienol; Valienol 7-phosphate

Related pathways:
- Pentose phosphate pathway; Amino sugar and nucleotide sugar metabolism
